Pathway: Pantothenate and CoA biosynthesis - Flammeovirga sp. MY04
KEGG pathway flm00770
Organism: Flammeovirga sp. MY04 (Prokaryotes > Bacteria > Bacteroidota > Flammeovirga)
Genes are placed on KEGG's reference pathway by orthology. The organism may not use every step.
Class: Metabolism > Metabolism of cofactors and vitamins

Coenzyme A biosynthesis, pantothenate => CoA (module M00120, complete in this genome):
(1) Pantothenate => D-4'-Phosphopantothenate. ATP + Pantothenate <=> ADP + D-4'-Phosphopantothenate (R03018, EC 2.7.1.33). Catalysed by type III pantothenate kinase: MY04_2431.
(2) D-4'-Phosphopantothenate => (R)-4'-Phosphopantothenoyl-L-cysteine. CTP + D-4'-Phosphopantothenate + L-Cysteine <=> CMP + Diphosphate + (R)-4'-Phosphopantothenoyl-L-cysteine (R04231, EC 6.3.2.5). Catalysed by phosphopantothenoylcysteine decarboxylase / phosphopantothenate---cysteine ligase: coaBC (MY04_0370).
(3) (R)-4'-Phosphopantothenoyl-L-cysteine => Pantetheine 4'-phosphate. (R)-4'-Phosphopantothenoyl-L-cysteine <=> Pantetheine 4'-phosphate + CO2 (R03269, EC 4.1.1.36). Catalysed by phosphopantothenoylcysteine decarboxylase / phosphopantothenate---cysteine ligase: coaBC.
(4) Pantetheine 4'-phosphate <=> Dephospho-CoA. ATP + Pantetheine 4'-phosphate <=> Diphosphate + Dephospho-CoA (R03035, EC 2.7.7.3). Catalysed by pantetheine-phosphate adenylyltransferase: coaD (MY04_3963).
(5) Dephospho-CoA => CoA. ATP + Dephospho-CoA <=> ADP + CoA (R00130, EC 2.7.1.24). Catalysed by dephospho-CoA kinase: MY04_3119.

Pantothenate biosynthesis, valine/L-aspartate => pantothenate (module M00119, partly present):
(1) L-Valine <=> 3-Methyl-2-oxobutanoic acid. L-Valine + 2-Oxoglutarate <=> 3-Methyl-2-oxobutanoic acid + L-Glutamate (R01214, EC 2.6.1.42). Catalysed by branched-chain amino acid aminotransferase: ilvE (MY04_0107), MY04_3759.
(2) 3-Methyl-2-oxobutanoic acid => 2-Dehydropantoate. 5,10-Methylenetetrahydrofolate + 3-Methyl-2-oxobutanoic acid + H2O <=> Tetrahydrofolate + 2-Dehydropantoate (R01226, EC 2.1.2.11). Catalysed by 3-methyl-2-oxobutanoate hydroxymethyltransferase: panB (MY04_3207).
(3) 2-Dehydropantoate <=> (R)-Pantoate. Reaction R02472. No gene is listed for this step.
(4) New starting compound: L-Aspartate => beta-Alanine. L-Aspartate <=> beta-Alanine + CO2 (R00489, EC 4.1.1.11). Catalysed by aspartate 1-decarboxylase: MY04_1663; tyrosine decarboxylase / aspartate 1-decarboxylase: MY04_4046.
(5) (R)-Pantoate + beta-Alanine => Pantothenate. ATP + (R)-Pantoate + beta-Alanine <=> AMP + Diphosphate + Pantothenate (R02473, EC 6.3.2.1). Catalysed by pantoate--beta-alanine ligase: MY04_1399.

Further reactions:
- 3-Aminopropanal => beta-Alanine. 3-Aminopropanal + NAD+ + H2O <=> beta-Alanine + NADH + H+ (R00904, EC 1.2.1.3). Catalysed by aldehyde dehydrogenase (NAD+): MY04_1482, MY04_2374, MY04_3142.
- CoA + Apo-[acyl-carrier protein] => Acyl-carrier protein + Adenosine 3',5'-bisphosphate. CoA + Apo-[acyl-carrier protein] <=> Adenosine 3',5'-bisphosphate + Acyl-carrier protein (R01625, EC 2.7.8.-). Catalysed by 4'-phosphopantetheinyl transferase: MY04_0043, MY04_1810.
- Acyl-carrier protein => Pantetheine 4'-phosphate + Apo-[acyl-carrier protein]. Acyl-carrier protein + H2O <=> Pantetheine 4'-phosphate + Apo-[acyl-carrier protein] (R01623, EC 3.1.4.14). Catalysed by acyl carrier protein phosphodiesterase: MY04_1525.
- Pyruvate => (S)-2-Acetolactate. (S)-2-Acetolactate + CO2 <=> 2 Pyruvate (R00226, EC 2.2.1.6). Catalysed by acetolactate synthase I/II/III large subunit: ilvB (MY04_0109); acetolactate synthase I/III small subunit: ilvN (MY04_0110).
- (S)-2-Acetolactate => (R)-2,3-Dihydroxy-3-methylbutanoate. (R)-2,3-Dihydroxy-3-methylbutanoate + NADP+ <=> (S)-2-Acetolactate + NADPH + H+ (R04439, EC 1.1.1.86). Catalysed by ketol-acid reductoisomerase: ilvC (MY04_1373).
- (R)-2,3-Dihydroxy-3-methylbutanoate => 3-Methyl-2-oxobutanoic acid. (R)-2,3-Dihydroxy-3-methylbutanoate <=> 3-Methyl-2-oxobutanoic acid + H2O (R04441, EC 4.2.1.9). Catalysed by dihydroxy-acid dehydratase: ilvD (MY04_0108).
- 3-Ureidopropionate => beta-Alanine. 3-Ureidopropionate + H2O <=> beta-Alanine + CO2 + Ammonia (R00905, EC 3.5.1.6). Catalysed by beta-ureidopropionase / N-carbamoyl-L-amino-acid hydrolase: MY04_1480.
- Pantetheine => Pantetheine 4'-phosphate. ATP + Pantetheine <=> ADP + Pantetheine 4'-phosphate (R02971, EC 2.7.1.33). Catalysed by type III pantothenate kinase: MY04_2431.
- N-((R)-Pantothenoyl)-L-cysteine => (R)-4'-Phosphopantothenoyl-L-cysteine. ATP + N-((R)-Pantothenoyl)-L-cysteine <=> ADP + (R)-4'-Phosphopantothenoyl-L-cysteine (R04391, EC 2.7.1.33). Catalysed by type III pantothenate kinase: MY04_2431.

Modules complete in this genome:
- Valine/isoleucine biosynthesis, pyruvate => valine / 2-oxobutanoate => isoleucine (M00019)
- Coenzyme A biosynthesis, pantothenate => CoA (M00120)
